# Carbohydrate metabolism > fermentation > acetic acid biosynthesis > aldehyde dehydrogenase (ALDH2B)

Organism: Cardamine hirsuta
Source: MapMan bin assignment (PLAZA 5.0)

Genes assigned to this bin (2):
- CARHR024200
- CARHR156720

Identifier: 3.11.1.3
Parent bin: Carbohydrate metabolism > fermentation > acetic acid biosynthesis
